Organism: Photorhabdus temperata J3. Proteins placed by automatic annotation (unreviewed entries).

Member: glycine hydroxymethyltransferase (EC 2.1.2.1). Genes: glyA (O185_07145, U7R075)
  (6R)-5,10-methylene-5,6,7,8-tetrahydrofolate + glycine + H2O = (6S)-5,6,7,8-tetrahydrofolate + L-serine [RHEA:15481]
Member: methylenetetrahydrofolate reductase (NADH) (EC 1.5.1.54); methylenetetrahydrofolate reductase [NAD(P)H] (EC 1.5.1.20). Genes: metF (O185_10105, U7R124)
  (6S)-5-methyl-5,6,7,8-tetrahydrofolate + NAD(+) = (6R)-5,10-methylene-5,6,7,8-tetrahydrofolate + NADH + H(+) [RHEA:19821]
Member: methylenetetrahydrofolate dehydrogenase (NADP(+)) (EC 1.5.1.5); methenyltetrahydrofolate cyclohydrolase (EC 3.5.4.9). Genes: folD (O185_03765, U7R2W6)
  (6R)-5,10-methylene-5,6,7,8-tetrahydrofolate + NADP(+) = (6R)-5,10-methenyltetrahydrofolate + NADPH [RHEA:22812]
  (6R)-5,10-methenyltetrahydrofolate + H2O = (6R)-10-formyltetrahydrofolate + H(+) [RHEA:23700]

Pathway: tetrahydrofolate interconversion (one-carbon metabolism) in Photorhabdus temperata J3.
